(S)-allantoin degradation in Nonomuraea jiangxiensis

Class: Nitrogen metabolism. Proteins placed by automatic annotation (unreviewed entries).

Sub-pathway: (S)-ureidoglycolate from allantoate (aminidohydrolase route)
Step 1 of 1: allantoicase (EC 3.5.3.4). Genes: alc (SAMN05421869_10497, A0A1G8H968), alc (SAMN05421869_13417, A0A1G9PKG6)
  allantoate + H2O = (S)-ureidoglycolate + urea [RHEA:11016]
